Flavobacterium_frigidarium_S26_bc22__testmultiplegenomes.RAST.fbamodel (TheMEMOLab/SalmonMicrobialGenomeAtlas_SMGA): Fatty acid elongation
Organism: Flavobacterium frigidarium
18 reactions and 5 genes.
The model file names no subsystems; reactions are grouped by the subsystem or pathway that their identifiers have in BiGG, VMH, KEGG or MetaCyc, so a group may be only a fragment of its pathway.

reaction | equation | compartment | EC | gene rule | PMID
rxn06777_c0: (S)-3-Hydroxytetradecanoyl-CoA:NAD+ oxidoreductase | NAD + (S)-3-Hydroxytetradecanoyl-CoA <-> NADH + H+ + 3-Oxotetradecanoyl-CoA | cytosol_0 | 1.1.1.211, 1.1.1.35 | Flavobacterium_frigidarium_S26_bc22__testmultiplegenomes.RAST.CDS.688 | -
rxn03240_c0: (S)-3-Hydroxyhexadecanoyl-CoA hydro-lyase | (S)-3-Hydroxyhexadecanoyl-CoA <-> H2O + (2E)-Hexadecenoyl-CoA | cytosol_0 | 4.2.1.17, 4.2.1.74 | Flavobacterium_frigidarium_S26_bc22__testmultiplegenomes.RAST.CDS.1623 | -
rxn03249_c0: (S)-Hydroxyhexanoyl-CoA:NAD+ oxidoreductase | NAD + (S)-Hydroxyhexanoyl-CoA <-> NADH + H+ + 3-Oxohexanoyl-CoA | cytosol_0 | 1.1.1.211, 1.1.1.35 | Flavobacterium_frigidarium_S26_bc22__testmultiplegenomes.RAST.CDS.2937 or Flavobacterium_frigidarium_S26_bc22__testmultiplegenomes.RAST.CDS.688 | -
rxn00874_c0: butanoyl CoA acetyl CoA C butanoyltransferase | Acetyl-CoA + Butyryl-CoA <-> CoA + 3-Oxohexanoyl-CoA | cytosol_0 | 2.3.1.16, 2.3.1.9 | Flavobacterium_frigidarium_S26_bc22__testmultiplegenomes.RAST.CDS.2946 or Flavobacterium_frigidarium_S26_bc22__testmultiplegenomes.RAST.CDS.689 | -
rxn03250_c0: (S)-Hydroxyhexanoyl-CoA hydro-lyase | (S)-Hydroxyhexanoyl-CoA <-> H2O + (2E)-Hexenoyl-CoA | cytosol_0 | 4.2.1.-, 4.2.1.17, 4.2.1.74 | Flavobacterium_frigidarium_S26_bc22__testmultiplegenomes.RAST.CDS.1623 | -
rxn03239_c0: (S)-3-Hydroxyhexadecanoyl-CoA:NAD+ oxidoreductase | NAD + (S)-3-Hydroxyhexadecanoyl-CoA <-> NADH + H+ + 3-Oxopalmitoyl-CoA | cytosol_0 | 1.1.1.211, 1.1.1.35 | Flavobacterium_frigidarium_S26_bc22__testmultiplegenomes.RAST.CDS.688 | -
rxn02804_c0: myristoyl-CoA:acetylCoA C-myristoyltransferase | Acetyl-CoA + Myristoyl-CoA <-> CoA + 3-Oxopalmitoyl-CoA | cytosol_0 | 2.3.1.155, 2.3.1.16 | Flavobacterium_frigidarium_S26_bc22__testmultiplegenomes.RAST.CDS.689 | -
rxn03248_c0: Hexanoyl-CoA:acetyl-CoA C-acyltransferase | Acetyl-CoA + Hexanoyl-CoA <-> CoA + 3-Oxooctanoyl-CoA | cytosol_0 | 2.3.1.16 | Flavobacterium_frigidarium_S26_bc22__testmultiplegenomes.RAST.CDS.689 | -
rxn03246_c0: (S)-Hydroxyoctanoyl-CoA:NAD+ oxidoreductase | NAD + (S)-Hydroxyoctanoyl-CoA <-> NADH + H+ + 3-Oxooctanoyl-CoA | cytosol_0 | 1.1.1.211, 1.1.1.35 | Flavobacterium_frigidarium_S26_bc22__testmultiplegenomes.RAST.CDS.688 | -
rxn03245_c0: (S)-Hydroxydecanoyl-CoA hydro-lyase | (S)-Hydroxydecanoyl-CoA <-> H2O + (2E)-Decenoyl-CoA | cytosol_0 | 4.2.1.17, 4.2.1.74 | Flavobacterium_frigidarium_S26_bc22__testmultiplegenomes.RAST.CDS.1623 | -
rxn02911_c0: (S)-3-Hydroxydodecanoyl-CoA hydro-lyase | (S)-3-Hydroxydodecanoyl-CoA <-> H2O + (2E)-Dodecenoyl-CoA | cytosol_0 | 4.2.1.17, 4.2.1.74 | Flavobacterium_frigidarium_S26_bc22__testmultiplegenomes.RAST.CDS.1623 | -
rxn03244_c0: (S)-Hydroxydecanoyl-CoA:NAD+ oxidoreductase | NAD + (S)-Hydroxydecanoyl-CoA <-> NADH + H+ + 3-Oxodecanoyl-CoA | cytosol_0 | 1.1.1.211, 1.1.1.35 | Flavobacterium_frigidarium_S26_bc22__testmultiplegenomes.RAST.CDS.688 | -
rxn02680_c0: Octanoyl-CoA:acetyl-CoA C-acyltransferase | Acetyl-CoA + Octanoyl-CoA <-> CoA + 3-Oxodecanoyl-CoA | cytosol_0 | 2.3.1.16 | Flavobacterium_frigidarium_S26_bc22__testmultiplegenomes.RAST.CDS.689 | -
rxn03247_c0: (S)-Hydroxyoctanoyl-CoA hydro-lyase | (S)-Hydroxyoctanoyl-CoA <-> H2O + (2E)-Octenoyl-CoA | cytosol_0 | 4.2.1.17, 4.2.1.74 | Flavobacterium_frigidarium_S26_bc22__testmultiplegenomes.RAST.CDS.1623 | -
rxn03243_c0: Decanoyl-CoA:acetyl-CoA C-acyltransferase | Acetyl-CoA + Decanoyl-CoA <-> CoA + 3-Oxododecanoyl-CoA | cytosol_0 | 2.3.1.16 | Flavobacterium_frigidarium_S26_bc22__testmultiplegenomes.RAST.CDS.689 | -
rxn03242_c0: (S)-3-Hydroxydodecanoyl-CoA:NAD+ oxidoreductase | NAD + (S)-3-Hydroxydodecanoyl-CoA <-> NADH + H+ + 3-Oxododecanoyl-CoA | cytosol_0 | 1.1.1.211, 1.1.1.35 | Flavobacterium_frigidarium_S26_bc22__testmultiplegenomes.RAST.CDS.688 | -
rxn03241_c0: (S)-3-Hydroxytetradecanoyl-CoA hydro-lyase | (S)-3-Hydroxytetradecanoyl-CoA <-> H2O + (2E)-Tetradecenoyl-CoA | cytosol_0 | 4.2.1.17, 4.2.1.74 | Flavobacterium_frigidarium_S26_bc22__testmultiplegenomes.RAST.CDS.1623 | -
rxn06510_c0: Lauroyl-CoA:acetyl-CoA C-acyltransferase | Acetyl-CoA + Lauroyl-CoA -> CoA + 3-Oxotetradecanoyl-CoA | cytosol_0 | 2.3.1.16 | unknown gene | -

Genes: Flavobacterium_frigidarium_S26_bc22__testmultiplegenomes.RAST.CDS.688, Flavobacterium_frigidarium_S26_bc22__testmultiplegenomes.RAST.CDS.1623, Flavobacterium_frigidarium_S26_bc22__testmultiplegenomes.RAST.CDS.2937, Flavobacterium_frigidarium_S26_bc22__testmultiplegenomes.RAST.CDS.2946, Flavobacterium_frigidarium_S26_bc22__testmultiplegenomes.RAST.CDS.689